SUMOylation of immune response proteins

Organism: Mus musculus
Source: Reactome R-MMU-4755510

Inferred computationally, by protein orthology, from the curated human pathway; names of forms and residue numbers follow that pathway's proteins.

References, PMID: 14613580, 23953672

Part of: SUMO E3 ligases SUMOylate target proteins

Steps (the source gives no order):

(1) PIAS3 SUMOylates RELA with SUMO3
Inputs: 12 SUMO3:UBE2I + RELA:RELA:DNA
Outputs: 12 Ube2i + SUMO3-RELA:SUMO3-RELA:DNA
Compartment: nucleoplasm
Catalysed by: PIAS3, SUMO transferase activity
Where:
  SUMO3:UBE2I = complex of UBE2I-G92-SUMO3, SUMO3-C93-UBE2I
  UBE2I-G92-SUMO3: with S-(glycyl)-L-cysteine (Cys-Gly) at 92
  SUMO3-C93-UBE2I: with S-(glycyl)-L-cysteine (Cys-Gly) at 93
  RELA:RELA:DNA = complex of DNA, NF-kB p65:p65
  NF-kB p65:p65 = complex of 2 RELA
  SUMO3-RELA:SUMO3-RELA:DNA = complex of DNA, SUMO3-RELA:SUMO3-RELA
  SUMO3-RELA:SUMO3-RELA = complex of 2 polySUMO3-K37,K122,K123-RELA
  polySUMO3-K37,K122,K123-RELA: with sumoylated lysine at 37, sumoylated lysine at 122, sumoylated lysine at 123
References, PMID: 22649547, 25218447

(2) SUMOylation of NFKBIA with SUMO1
Inputs: NFKBIA + SUMO1:C93-UBE2I
Outputs: Ube2i + monoSUMO1-K21-NFKBIA
Compartment: nucleoplasm
Catalysed by: SUMO1:C93-UBE2I, SUMO transferase activity (active unit: Ube2i)
Where:
  SUMO1:C93-UBE2I = complex of UBE2I-G97-SUMO1, SUMO1-C93-UBE2I
  UBE2I-G97-SUMO1: with S-(glycyl)-L-cysteine (Cys-Gly) at 97
  SUMO1-C93-UBE2I: with S-(glycyl)-L-cysteine (Cys-Gly) at 93
  monoSUMO1-K21-NFKBIA: with sumoylated lysine at 21
References, PMID: 11124955, 19297320, 9734360
Follows, from another pathway: Transfer of SUMO1 from E1 to UBE2I (UBC9) (in SUMO is transferred from E1 to E2 (UBE2I, UBC9))

(3) PIAS4 SUMOylates IKBKG with SUMO1
Inputs: IKBKG + 2 SUMO1:C93-UBE2I
Outputs: 2 Ube2i + monoSUMO1-K277,K309-IKBKG (Ikbkg)
Compartment: nucleoplasm
Catalysed by: PIAS4, SUMO transferase activity
Where:
  monoSUMO1-K277,K309-IKBKG (Ikbkg): with sumoylated lysine at 277, sumoylated lysine at 309
References, PMID: 16906147, 14651848
Follows, from another pathway: Transfer of SUMO1 from E1 to UBE2I (UBC9) (in SUMO is transferred from E1 to E2 (UBE2I, UBC9))

(4) SUMOylation of NFKB2 with SUMO1
Inputs: 4 SUMO1:C93-UBE2I + NFKB2(1-900)
Outputs: 4 Ube2i + monoSUMO1-K90,K298,K689,K863-NFKB2(1-900)
Compartment: cytosol
Catalysed by: SUMO1:C93-UBE2I, SUMO transferase activity
Where:
  monoSUMO1-K90,K298,K689,K863-NFKB2(1-900): with sumoylated lysine at 90, sumoylated lysine at 298, sumoylated lysine at 689, sumoylated lysine at 863
References, PMID: 18617892
Follows, from another pathway: Transfer of SUMO1 from E1 to UBE2I (UBC9) (in SUMO is transferred from E1 to E2 (UBE2I, UBC9))

(5) TOPORS SUMOylates IKBKE with SUMO1
Inputs: p-S172-IKBKE (Ikbke) + SUMO1:C93-UBE2I
Outputs: Ube2i + phospho-monoSUMO1-K231-p-S172-IKBKE (Ikbke)
Compartment: nucleoplasm
Catalysed by: TOPORS, SUMO transferase activity
Where:
  p-S172-IKBKE (Ikbke): with O-phospho-L-serine at 172
  phospho-monoSUMO1-K231-p-S172-IKBKE (Ikbke): with O-phospho-L-serine at 172, sumoylated lysine at 231
References, PMID: 20188669
Follows, from another pathway: Transfer of SUMO1 from E1 to UBE2I (UBC9) (in SUMO is transferred from E1 to E2 (UBE2I, UBC9))

Genes (11): Ikbke, Ikbkg, Nfkb2, Nfkbia, Pias3, Pias4, Rela, Sumo1, Sumo3, Topors, Ube2i